Organism: Theileria equi strain WA. Proteins placed by automatic annotation (unreviewed entries).

Sub-pathway: AMP from IMP
Step 1 of 2: adenylosuccinate synthase (EC 6.3.4.4). Genes: BEWA_001280 (L0B0C8)
  IMP + L-aspartate + GTP = N(6)-(1,2-dicarboxyethyl)-AMP + GDP + phosphate + 2 H(+) [RHEA:15753]

Pathway: AMP biosynthesis via de novo pathway (purine metabolism) in Theileria equi strain WA.
